Organism: Coemansia reversa NRRL 1564. Proteins placed by automatic annotation (unreviewed entries).

Sub-pathway: AMP from IMP
Step 1 of 2: adenylosuccinate synthase (EC 6.3.4.4). Genes: COEREDRAFT_81407 (A0A2G5BB22)
  IMP + L-aspartate + GTP = N(6)-(1,2-dicarboxyethyl)-AMP + GDP + phosphate + 2 H(+) [RHEA:15753]
Step 2 of 2: adenylosuccinate lyase (EC 4.3.2.2). Genes: COEREDRAFT_83797 (A0A2G5B1S8)
  (2S)-2-[5-amino-1-(5-phospho-beta-D-ribosyl)imidazole-4-carboxamido]succinate = 5-amino-1-(5-phospho-beta-D-ribosyl)imidazole-4-carboxamide + fumarate [RHEA:23920]
  N(6)-(1,2-dicarboxyethyl)-AMP = fumarate + AMP [RHEA:16853]

Pathway: AMP biosynthesis via de novo pathway (purine metabolism) in Coemansia reversa NRRL 1564.
